EMBL GEMs Smaragdicoccus niigatensis DSM 44881 NBRC 103563: Oxidative Phosphorylation
Organism: Smaragdicoccus niigatensis DSM 44881 NBRC 103563
20 reactions and 33 genes.
The model file names no subsystems; reactions are grouped by the subsystem or pathway that their identifiers have in BiGG, VMH, KEGG or MetaCyc, so a group may be only a fragment of its pathway.

reaction | equation | compartment | EC | gene rule | PMID
Cytochrome oxidase bd (ubiquinol-8: 2 protons) | 2 H+ [cytosol] + 0.5 O2 [cytosol] + Ubiquinol-8 [cytosol] → H2O [cytosol] + Ubiquinone-8 [cytosol] + 2 H+ [extracellular space] | several | - | WP_018159811.1 and WP_018159812.1 and WP_018159814.1 and WP_026306240.1 | -
Formate dehydrogenase (quinone-8: 2 protons) | Formate [cytosol] + 3 H+ [cytosol] + Ubiquinone-8 [cytosol] → CO2 [cytosol] + Ubiquinol-8 [cytosol] + 2 H+ [extracellular space] | several | 1.2.2.1 | WP_018159220.1 | -
Glucose dehydrogenase (ubiquinone-8 as acceptor) (periplasm) | Ubiquinone-8 [cytosol] + D-Glucose [periplasm] + H2O [periplasm] → Ubiquinol-8 [cytosol] + D-Gluconate [periplasm] + H+ [periplasm] | several | - | WP_026306026.1 | -
L-Lactate dehydrogenase (ubiquinone) | L-Lactate + Ubiquinone-8 → Pyruvate + Ubiquinol-8 | cytosol | 1.1.2.3 | WP_018160301.1 | -
NADH dehydrogenase (ubiquinone-8 ) | H+ + Nicotinamide adenine dinucleotide - reduced + Ubiquinone-8 → Nicotinamide adenine dinucleotide + Ubiquinol-8 | cytosol | - | WP_018161725.1 | -
NADH dehydrogenase (demethylmenaquinone-8 & 0 protons) | 2-Demethylmenaquinone 8 + H+ + Nicotinamide adenine dinucleotide - reduced → 2-Demethylmenaquinol 8 + Nicotinamide adenine dinucleotide | cytosol | - | WP_018161725.1 | -
NADPH Quinone Reductase (Ubiquinone-8) | H+ + Nicotinamide adenine dinucleotide phosphate - reduced + Ubiquinone-8 → Nicotinamide adenine dinucleotide phosphate + Ubiquinol-8 | cytosol | - | WP_018162577.1 | -
NAD transhydrogenase | Nicotinamide adenine dinucleotide + Nicotinamide adenine dinucleotide phosphate - reduced → Nicotinamide adenine dinucleotide - reduced + Nicotinamide adenine dinucleotide phosphate | cytosol | 1.6.1.3 | WP_018159478.1 or (WP_018159701.1 and WP_018159702.1) or (WP_018159661.1 and WP_026306215.1 and WP_026306216.1) | -
Nitrate reductase (Ubiquinol-8) | 2 H+ [cytosol] + Nitrate [cytosol] + Ubiquinol-8 [cytosol] → H2O [cytosol] + Nitrite [cytosol] + Ubiquinone-8 [cytosol] + 2 H+ [extracellular space] | several | - | WP_018163231.1 and WP_018163232.1 and WP_018163233.1 and WP_081629012.1 | -
QRr | H+ + Nicotinamide adenine dinucleotide phosphate - reduced + Ubiquinone → Nicotinamide adenine dinucleotide phosphate + Ubiquinol | cytosol | - | WP_018159321.1 | -
NAD(P) transhydrogenase | Nicotinamide adenine dinucleotide - reduced [cytosol] + Nicotinamide adenine dinucleotide phosphate [cytosol] + 2 H+ [extracellular space] → 2 H+ [cytosol] + Nicotinamide adenine dinucleotide [cytosol] + Nicotinamide adenine dinucleotide phosphate - reduced [cytosol] | several | 1.6.1.1 | WP_018159701.1 and WP_018159702.1 | -
NAD(P) transhydrogenase (periplasm) | Nicotinamide adenine dinucleotide - reduced [cytosol] + Nicotinamide adenine dinucleotide phosphate [cytosol] + 2 H+ [periplasm] → 2 H+ [cytosol] + Nicotinamide adenine dinucleotide [cytosol] + Nicotinamide adenine dinucleotide phosphate - reduced [cytosol] | several | 1.6.1.1 | WP_018159701.1 and WP_018159702.1 | -
Thioredoxin reductase (NADPH) | H+ + Nicotinamide adenine dinucleotide phosphate - reduced + Oxidized thioredoxin → Nicotinamide adenine dinucleotide phosphate + Reduced thioredoxin | cytosol | 1.8.1.9 | WP_018159831.1 or WP_018160017.1 or WP_018160552.1 or WP_018160616.1 or WP_018161783.1 or WP_018162987.1 | -
Cytochrome b6/f complex periplasm | 2 H+ [cytosol] + 2 Plastocyanin(Cu2+) [periplasm] + Plastoquinol [periplasm] → 4 H+ [periplasm] + 2 Plastocyanin(Cu+) [periplasm] + Plastoquinone [periplasm] | several | - | - | -
Cytochrome c oxidase, synechocystis (2 protons periplasm) | 4 H+ [cytosol] + 0.5 O2 [periplasm] + 2 Plastocyanin(Cu+) [periplasm] → 2 H+ [periplasm] + H2O [periplasm] + 2 Plastocyanin(Cu2+) [periplasm] | several | - | - | -
CYO1a | 2 H+ [cytosol] + 2 Ferricytochrome c [cytosol] + Ubiquinol [cytosol] → 2 H+ [extracellular space] + 2 Ferrocytochrome c C42H53FeN8O6S2 [cytosol] + Ubiquinone [cytosol] | several | - | WP_018159369.1 and WP_026306155.1 and WP_026306156.1 | -
CYO1b | 0.5 O2 + 2 Ferrocytochrome c C42H53FeN8O6S2 → H2O + 2 Ferricytochrome c | cytosol | - | WP_018159372.1 and WP_018160857.1 and WP_026306785.1 and WP_081628981.1 | -
L-Lactate dehydrogenase (menaquinone) | L-Lactate + Menaquinone 8 → Menaquinol 8 + Pyruvate | cytosol | 1.1.2.3 | WP_018160301.1 | -
Nitrate reductase (Menaquinol-8) | 2 H+ [cytosol] + Menaquinol 8 [cytosol] + Nitrate [cytosol] → H2O [cytosol] + Menaquinone 8 [cytosol] + Nitrite [cytosol] + 2 H+ [extracellular space] | several | - | WP_018163231.1 and WP_018163232.1 and WP_018163233.1 and WP_081629012.1 | -
NADH dehydrogenase (menaquinone-8 & 0 protons) | H+ + Menaquinone 8 + Nicotinamide adenine dinucleotide - reduced → Menaquinol 8 + Nicotinamide adenine dinucleotide | cytosol | - | WP_018161725.1 | -